GMP biosynthesis in Streptomyces paromomycinus

Class: Purine metabolism. Proteins placed by automatic annotation (unreviewed entries).

Sub-pathway: GMP from XMP (L-Gln route)
Step 1 of 1: GMP synthase (glutamine-hydrolyzing) (EC 6.3.5.2). Genes: guaA_1 (GKJPGBOP_03283, A0A401W2S5)
  XMP + L-glutamine + ATP + H2O = GMP + L-glutamate + AMP + diphosphate + 2 H(+) [RHEA:11680]
